One subsystem of Path2Models BMID000000140951, a genome-scale metabolic model of Lodderomyces elongisporus (strain ATCC 11503 / CBS 2605 / JCM 1781 / NBRC 1676 / NRRL YB-4239): 2 reactions and 1 gene.
The model assigns no subsystems; reactions are grouped by the KEGG pathway of their KEGG reaction, so a group may be only a fragment of its pathway. Arrows are two-way because the pipeline did not curate directions.

reaction | equation | compartment | EC | gene rule | PMID
R07810_c | H2O + MNXM7904 <=> N-acetyl-D-galactosamine + MNXM9325 | intracellular | 3.2.1.52 | LELG_03683 | -
R07809_c | H2O + MNXM9280 <=> N-acetyl-D-galactosamine + MNXM9325 | intracellular | 3.2.1.52 | LELG_03683 | -

Subsystem: Glycosaminoglycan degradation